EMBL GEMs Leptospirillum ferriphilum ML 04: Pyruvate metabolism
Organism: Leptospirillum ferriphilum ML 04
6 reactions and 4 genes.
The model file names no subsystems; reactions are grouped by the subsystem or pathway that their identifiers have in BiGG, VMH, KEGG or MetaCyc, so a group may be only a fragment of its pathway.

1. Acetate kinase (ACKr), EC 2.7.2.15
   Acetate + ATP ⇌ Acetyl phosphate + ADP  (cytosol)
   Genes: WP_014961045.1

2. Acetyl-CoA synthetase (ACS), EC 6.2.1.1
   Acetate + ATP + CoA → Acetyl-CoA + AMP + Diphosphate  (cytosol)
   Genes: WP_014959878.1

3. Succinyl-CoA:acetate CoA transferase (SUCOAACTr), EC 2.8.3.18
   Acetate + Succinyl-CoA ⇌ Acetyl-CoA + Succinate  (cytosol)

4. Aldose reductase (acetol) (ALR3)
   Acetol + H+ + NADPH → (S)-Propane-1,2-diol + NADP+  (cytosol)

5. Alcohol dehydrogenase  reverse rxn  acetaldehyde   ethanol (ALCD2ir), EC 1.1.1.71
   Acetaldehyde + H+ + NADH → Ethanol + NAD+  (cytosol)
   Genes: LFTS_RS05115

6. Alcohol dehydrogenase (ethanol) (ALCD2x), EC 1.1.1.71
   Ethanol + NAD+ ⇌ Acetaldehyde + H+ + NADH  (cytosol)
   Genes: WP_014960146.1 or LFTS_RS05115

Genes: WP_014961045.1, WP_014959878.1, LFTS_RS05115, WP_014960146.1